Protein homeostasis > ubiquitin-proteasome system > membrane-associated protein degradation > ER-associated protein degradation (ERAD) > HRD1 E3 ubiquitin ligase complex > substrate recruitment component OS9
Durio zibethinus, MapMan bin assignment (PLAZA 5.0)

Identifier: 19.2.4.2.1.4
Parent bin: Protein homeostasis > ubiquitin-proteasome system > membrane-associated protein degradation > ER-associated protein degradation (ERAD) > HRD1 E3 ubiquitin ligase complex

Genes assigned to this bin (2):
- Duzib168G0734
- Duzib187G1717
